L-histidine biosynthesis in Helcobacillus massiliensis

Class: Amino-acid biosynthesis. Proteins placed by automatic annotation (unreviewed entries).

Sub-pathway: L-histidine from 5-phospho-alpha-D-ribose 1-diphosphate
Step 1 of 9: ATP phosphoribosyltransferase (EC 2.4.2.17). Genes: hisG (FHX50_000682, A0A839QQ26)
  1-(5-phospho-beta-D-ribosyl)-ATP + diphosphate = 5-phospho-alpha-D-ribose 1-diphosphate + ATP [RHEA:18473]
Step 2 of 9: phosphoribosyl-ATP diphosphatase (EC 3.6.1.31). Genes: hisE (FHX50_000683, A0A839QRP4)
  1-(5-phospho-beta-D-ribosyl)-ATP + H2O = 1-(5-phospho-beta-D-ribosyl)-5'-AMP + diphosphate + H(+) [RHEA:22828]
Step 3 of 9: phosphoribosyl-AMP cyclohydrolase (EC 3.5.4.19); phosphoribosyl-ATP diphosphatase (EC 3.6.1.31). Genes: hisI (FHX50_000583, A0A839QRE0)
  1-(5-phospho-beta-D-ribosyl)-5'-AMP + H2O = 1-(5-phospho-beta-D-ribosyl)-5-[(5-phospho-beta-D-ribosylamino)methylideneamino]imidazole-4-carboxamide [RHEA:20049]
  1-(5-phospho-beta-D-ribosyl)-ATP + H2O = 1-(5-phospho-beta-D-ribosyl)-5'-AMP + diphosphate + H(+) [RHEA:22828]
Step 4 of 9: 1-(5-phosphoribosyl)-5-[(5-phosphoribosylamino)methylideneamino]imidazole-4-carboxamide isomerase (EC 5.3.1.16). Genes: hisA (FHX50_000106, A0A839QQB8)
  1-(5-phospho-beta-D-ribosyl)-5-[(5-phospho-beta-D-ribosylamino)methylideneamino]imidazole-4-carboxamide = 5-[(5-phospho-1-deoxy-D-ribulos-1-ylimino)methylamino]-1-(5-phospho-beta-D-ribosyl)imidazole-4-carboxamide [RHEA:15469]
Step 5 of 9: imidazole glycerol-phosphate synthase (EC 4.3.2.10). Genes: hisF (FHX50_000535, A0A839QY10)
  5-[(5-phospho-1-deoxy-D-ribulos-1-ylimino)methylamino]-1-(5-phospho-beta-D-ribosyl)imidazole-4-carboxamide + L-glutamine = D-erythro-1-(imidazol-4-yl)glycerol 3-phosphate + 5-amino-1-(5-phospho-beta-D-ribosyl)imidazole-4-carboxamide + L-glutamate + H(+) [RHEA:24793]
Step 5 of 9: imidazole glycerol-phosphate synthase (EC 4.3.2.10); glutaminase (EC 3.5.1.2). Genes: hisH (FHX50_000104, A0A839R0I2)
  5-[(5-phospho-1-deoxy-D-ribulos-1-ylimino)methylamino]-1-(5-phospho-beta-D-ribosyl)imidazole-4-carboxamide + L-glutamine = D-erythro-1-(imidazol-4-yl)glycerol 3-phosphate + 5-amino-1-(5-phospho-beta-D-ribosyl)imidazole-4-carboxamide + L-glutamate + H(+) [RHEA:24793]
  L-glutamine + H2O = L-glutamate + NH4(+) [RHEA:15889]
Step 6 of 9: imidazoleglycerol-phosphate dehydratase (EC 4.2.1.19). Genes: hisB (FHX50_000102, A0A839QNH1)
  D-erythro-1-(imidazol-4-yl)glycerol 3-phosphate = 3-(imidazol-4-yl)-2-oxopropyl phosphate + H2O [RHEA:11040]
Step 7 of 9: histidinol-phosphate transaminase (EC 2.6.1.9). Genes: hisC (FHX50_000101, A0A839QN01), hisC (FHX50_001535, A0A839QWS5)
  L-histidinol phosphate + 2-oxoglutarate = 3-(imidazol-4-yl)-2-oxopropyl phosphate + L-glutamate [RHEA:23744]
Step 9 of 9: histidinol dehydrogenase (EC 1.1.1.23). Genes: hisD (FHX50_000098, A0A839QSW9)
  L-histidinol + 2 NAD(+) + H2O = L-histidine + 2 NADH + 3 H(+) [RHEA:20641]
